MapMan bin: Cell cycle organisation > organelle division > plastid division > FtsZ ring placement > assembly factor (MinE)
Species: Secale cereale
Database: MapMan bin assignment (PLAZA 5.0)
Identifier: 13.6.1.2.3
Parent bin: Cell cycle organisation > organelle division > plastid division > FtsZ ring placement

Genes assigned to this bin (1):
- GWHGASIY025126
